Ion homeostasis

Organism: Danio rerio
Source: Reactome R-DRE-5578775; GO: regulation of cardiac conduction (GO:1903779)

Inferred computationally, by protein orthology, from the curated human pathway; names of forms and residue numbers follow that pathway's proteins.

References, PMID: 17017901, 26140724

Parent pathway: Cardiac conduction

Steps (the source gives no order; links and order are inferred where one step's product is used by another):

Reaction 1: ATP1A:ATP1B:FXYD binds cardiac glycosides
Equation: cardiac glycosides [extracellular region] + ATP1A:ATP1B:FXYD [plasma membrane] → ATP1A:ATP1B:FXYD:cardiac glycosides [plasma membrane]
Where:
  cardiac glycosides = any of ouabain, digoxin, digitoxin, acetyldigitoxin, deslanoside
  ouabain = ouabain [Guide to Pharmacology:4826]
  digoxin = digoxin [Guide to Pharmacology:4726]
  digitoxin = digitoxin [Guide to Pharmacology:6782]
  acetyldigitoxin = acetyldigitoxin [Guide to Pharmacology:6794]
  deslanoside = deslanoside [Guide to Pharmacology:6806]
  ATP1A:ATP1B:FXYD = complex of ATP1A, ATP1B, FXYDs
  ATP1A = any of atp1a1a.1, atp1a3a
  ATP1B = any of atp1b1b, atp1b2b, atp1b3b
  FXYDs = any of Homologues of FXYD3, Homologues of FXYD4, FXYD6
  Homologues of FXYD3 = any of fxyd2(21-87), FXYD3, fxyd11(21-87), fxyd5(21-87), fxyd7(21-87)
  Homologues of FXYD4 = any of fxyd2(21-89), fxyd3, fxyd11(21-89), fxyd5(21-89), fxyd7(21-89)
  ATP1A:ATP1B:FXYD:cardiac glycosides = complex of cardiac glycosides, ATP1A:ATP1B:FXYD
References, PMID: 25994790, 28645727, 19751721, 6328127, 20388710
Leads to: step 2

Reaction 2: ATP1A:ATP1B:FXYD exchanges 3Na+ for 2K+
Equation: 3 Na+ [cytosol] + 2 K+ [extracellular region] + ATP [cytosol] + H2O [cytosol] → Pi [cytosol] + 2 K+ [cytosol] + 3 Na+ [extracellular region] + ADP [cytosol]
Catalysed by: ATP1A:ATP1B:FXYD [plasma membrane], P-type sodium:potassium-exchanging transporter activity (EC 7.2.2.13)
Inhibited by: ATP1A:ATP1B:FXYD:cardiac glycosides [plasma membrane]
References, PMID: 2838329, 12119109, 12953268, 2430951, 16403837, 15174025, 17357072, 11062458, 15260953, 2477373, 8918259, 2559024, 8798450

Reaction 3: PRKACA phosphorylates TNNI3
Equation: Homologues of TNNI3 + 2 ATP → Homologues of p-S23,S24-TNNI3 + 2 ADP
Compartment: cytosol
Catalysed by: PRKACA (prkacab), cAMP-dependent protein kinase activity (EC 2.7.11.11)
Where:
  Homologues of TNNI3 = any of tnni1c, tnni1b(2-210), tnni1d
  Homologues of p-S23,S24-TNNI3 = any of phospho-tnni1c, phospho-tnni1b, phospho-tnni1d
  phospho-tnni1c: with O-phospho-L-serine at 23, O-phospho-L-serine at 24
  phospho-tnni1b: with O-phospho-L-serine at 23, O-phospho-L-serine at 24
  phospho-tnni1d: with O-phospho-L-serine at 23, O-phospho-L-serine at 24
References, PMID: 9346285, 22972900, 23610579, 2226863

Reaction 4: SLC8A1,2,3 exchange 3Na+ for Ca2+
Equation: Ca2+ [cytosol] + 3 Na+ [extracellular region] → 3 Na+ [cytosol] + Ca2+ [extracellular region]
Catalysed by: slc8a1b [plasma membrane], calcium:sodium antiporter activity
Activated by: SRI [sarcoplasmic reticulum membrane]
References, PMID: 1374913, 8021246, 26421717, 12406570, 20298697

Reaction 5: Calcium Influx via TRPC1
Equation: Ca2+ [extracellular region] → Ca2+ [cytosol]
Catalysed by: STIM1:TRPC1 [plasma membrane], monoatomic cation channel activity (active unit: TRPC1)
Where:
  STIM1:TRPC1 = complex of STIM1 Dimer, TRPC1
  STIM1 Dimer = complex of 2 STIM1
References, PMID: 18995841, 17486119, 17224452, 22210847
Follows, from another pathway: STIM1 Binds TRPC1 (in Antigen activates B Cell Receptor (BCR) leading to generation of second messengers)

Reaction 6: PMCA extrusion of Ca2+
Equation: Ca2+ [cytosol] → Ca2+ [extracellular region]
Catalysed by: PMCAs [plasma membrane], P-type calcium transporter activity (EC 7.2.2.10)
Where:
  PMCAs = any of ATP2B1, ATP2B2
References, PMID: 2844759, 15709690, 6218823, 5961668

Reaction 7: Sequestration of Ca2+ to intracellular stores
Equation: 2 Ca2+ [cytosol] + 2 H+ [endoplasmic reticulum lumen] → 2 Ca2+ [endoplasmic reticulum lumen] + 2 H+ [cytosol]
Catalysed by: ATP2A1-3 [endoplasmic reticulum membrane], P-type calcium transporter activity (EC 7.2.2.10)
Activated by: SRI [sarcoplasmic reticulum membrane]
Where:
  ATP2A1-3 = any of ATP2A1, ATP2A2, ATP2A3
References, PMID: 23362265, 15754088, 7929371, 7702581, 12167852, 2844796, 2953725

Genes (24): A0A0R4IAT9, A0A0R4IQS8, A0A8M3APN2, E7FEN3, atp1a1a.1, atp1a3a, atp1b1b, atp1b2b, atp1b3b, atp2a1, atp2a3, atp2b2, fxyd11, fxyd2, fxyd3, fxyd6, fxyd7, prkacab, slc8a1b, sri, tnni1b, tnni1c, tnni1d, trpc1